superoxide radicals degradation

Organism: Rosa chinensis
Source: RchinensisCyc enzyme list, placed on PMN pathways by enzyme name (computationally predicted pathway/genome database)

Identifier: DETOX1-PWY
Synonyms: removal of superoxide radicals
Pathway class: Reactive Oxygen Species Degradation
Part of: reactive oxygen species degradation
Evidence in the reference record: experimental

Summary (from the reference record of this pathway):
General background: All organisms living in an aerobic environment are exposed to reactive oxygen species (ROS) that are formed through metabolic processes and various environmental stresses such as drought, air pollutants, UV light and high light intensities, chilling temperatures and external chemicals [PMID 11997379]. ROS such as superoxide- and hydroxyl radicals as well as hydrogen peroxide can cause significant damage to cell organelles accommodating vital metabolic processes such as photosynthesis and respiration. Plants have developed a defense system to face oxidative stress and scavenge oxidative radicals in form of enzymes that can detoxify ROS, such as superoxide dismutase (SOD) and catalase (CAT) (this pathway). Active oxygen species are produced during the beta-oxidation of fatty acids or as a result of photorespiration [PMID 8819328]. Arabidopsis thaliana, a member of the mustard family (oilseed plants) stores energy reserves preliminary as lipids that undergo β-oxidation during germination. As a result of that metabolic process H2O2 is produced which is detoxified by catalase. Superoxide radicals are by-products of any electron chain operating in plant cells which are disposed by superoxide dismutase. As a result ROS can be found in any compartment of the cell and plants have developed small gene families encoding for SOD and CAT that are operating in the various cell compartments [PMID 9765550] [PMID 9214587]. About the pathway: SOD's represent the first line of defense against ROS converting superoxide radicals to hydrogen peroxide and water. SOD's are differentiated with regard to their metal cofactor. There are iron-dependent, manganese-dependent and copper/zinc-dependent SOD's found in plants which differ not only by their metal cofactor but also by their subcellular location. FeSOD's are located in chloroplasts and are regarded as the most ancient SOD group. MnSOD's are found in the mitochondrion and the peroxisome and are structurally very similar to FeSOD's. The last group, the Cu-ZnSOD's operates in chloroplasts, the cytosol and even extracellular space. They are structurally very different from the other two SOD groups because of the different electrical properties of copper in comparison to iron or manganese that caused a major structural change of the protein [PMID 11997379]. To date seven SOD's have been identified Arabidopsis, three of them iron-dependent, three having copper as metal cofactor and one manganese-dependent SOD [PMID 1731963] [PMID 2263641] [PMID 9765550]. It has been demonstrated that a copper-chaperone (AtCCS, At1g12520) is crucial for the activation of all three Cu/Zn-dependent SOD's in Arabdiopsis. The SOD holoenzyme usually constitutes either a homodimer or a homotetramer. However, the exact composition of the SOD's in Arabidopsis is currently not known and remains to be verified (here displayed as polypeptides). Catalase is second in the defense line against active oxygen converting hydrogen peroxide into water and oxygen. Three genes encoding subunits of catalase and at least 6 catalase isoenzymes have been identified in Arabidopsis so far [PMID 12232134] [PMID 9214587] [PMID 8819328] [PMID 8668130]. Besides their implication in detoxifying ROS, catalase is thought to play a role in the signal transduction pathway in plants leading to the development of SAR (systemic aquired resistance) [PMID 7953568]. The functional protein of catalase is a tetramer but the question whether it exists as homo- or heterotetramer of the corresponding subunits remains to be investigated.

Steps:
1. 2 superoxide + 2 H+ => hydrogen peroxide + dioxygen (EC 1.15.1.1; SUPEROX-DISMUT-RXN; location: periplasm (sensu Gram-negative Bacteria), cytosol)
   enzyme: superoxide dismutase, encoded by RcHm_v2.0_Chr4g0446901, RcHm_v2.0_Chr5g0056701, RcHm_v2.0_Chr3g0452901, RcHm_v2.0_Chr3g0463911, RcHm_v2.0_Chr2g0126391, RcHm_v2.0_Chr5g0072711, RcHm_v2.0_Chr5g0072721, RcHm_v2.0_Chr5g0072741, RcHm_v2.0_Chr1g0318061, RcHm_v2.0_Chr1g0318091, RcHm_v2.0_Chr1g0318101, RcHm_v2.0_Chr3g0485841, RcHm_v2.0_Chr3g0496871, RcHm_v2.0_Chr1g0333961, RcHm_v2.0_Chr4g0402041, RcHm_v2.0_Chr1g0371971, RcHm_v2.0_Chr1g0373101
2. 2 hydrogen peroxide => 2 H2O + dioxygen (EC 1.11.1.6, 1.11.1.21; CATAL-RXN; location: periplasm (sensu Gram-negative Bacteria), cytosol)
   enzyme: catalase, encoded by RcHm_v2.0_Chr7g0215401

Genes (18): RcHm_v2.0_Chr4g0446901, RcHm_v2.0_Chr5g0056701, RcHm_v2.0_Chr3g0452901, RcHm_v2.0_Chr3g0463911, RcHm_v2.0_Chr2g0126391, RcHm_v2.0_Chr5g0072711, RcHm_v2.0_Chr5g0072721, RcHm_v2.0_Chr5g0072741, RcHm_v2.0_Chr1g0318061, RcHm_v2.0_Chr1g0318091, RcHm_v2.0_Chr1g0318101, RcHm_v2.0_Chr3g0485841, RcHm_v2.0_Chr3g0496871, RcHm_v2.0_Chr1g0333961, RcHm_v2.0_Chr4g0402041, RcHm_v2.0_Chr1g0371971, RcHm_v2.0_Chr1g0373101, RcHm_v2.0_Chr7g0215401
